Pathway: Pentose phosphate pathway - Hydrogenobacter thermophilus
KEGG pathway hth00030
Organism: Hydrogenobacter thermophilus (Prokaryotes > Bacteria > Aquificota > Hydrogenobacter)
Projected from a reference pathway through KEGG orthologs, so not all of it need apply to this organism.
Class: Metabolism > Carbohydrate metabolism

The pentose phosphate pathway is a process of glucose turnover that produces NADPH as reducing equivalents and pentoses as essential parts of nucleotides. There are two different phases in the pathway. One is irreversible oxidative phase in which glucose-6P is converted to ribulose-5P by oxidative decarboxylation, and NADPH is generated. The other is reversible non-oxidative phase in which phosphorylated sugars are interconverted to generate xylulose-5P, ribulose-5P, and ribose-5P. Phosphoribosyl pyrophosphate (PRPP) formed from ribose-5P is an activated compound used in the biosynthesis of histidine and purine/pyrimidine nucleotides. This pathway map also shows the Entner-Doudoroff pathway where 6-P-gluconate is dehydrated and then cleaved into pyruvate and glyceraldehyde-3P.

Pentose phosphate pathway (Pentose phosphate cycle) (module M00004, complete in this genome):
Step 1: beta-D-Glucose 6-phosphate => D-Glucono-1,5-lactone 6-phosphate. beta-D-Glucose 6-phosphate + NADP+ <=> D-Glucono-1,5-lactone 6-phosphate + NADPH + H+ (R02736, EC 1.1.1.363, 1.1.1.49). Catalysed by glucose-6-phosphate 1-dehydrogenase: zwf (HTH_0379). Alternatively: beta-D-Glucose 6-phosphate + NAD+ <=> D-Glucono-1,5-lactone 6-phosphate + NADH + H+ (R10907, EC 1.1.1.363). Catalysed by glucose-6-phosphate 1-dehydrogenase: zwf.
Step 2: D-Glucono-1,5-lactone 6-phosphate => 6-Phospho-D-gluconate. D-Glucono-1,5-lactone 6-phosphate + H2O <=> 6-Phospho-D-gluconate (R02035, EC 3.1.1.31). Catalysed by 6-phosphogluconolactonase: HTH_0378.
Step 3: 6-Phospho-D-gluconate => D-Ribulose 5-phosphate. 6-Phospho-D-gluconate + NADP+ <=> D-Ribulose 5-phosphate + CO2 + NADPH + H+ (R01528, EC 1.1.1.44). Catalysed by 6-phosphogluconate dehydrogenase: gnd (HTH_0380). Alternatively: 6-Phospho-D-gluconate + NAD+ <=> D-Ribulose 5-phosphate + CO2 + NADH + H+ (R10221, EC 1.1.1.343). Catalysed by 6-phosphogluconate dehydrogenase: gnd.
Step 4: D-Ribulose 5-phosphate <=> D-Xylulose 5-phosphate (R01529, EC 5.1.3.1). Catalysed by ribulose-phosphate 3-epimerase: rpe (HTH_0228).
Step 5: From the product of step 3: D-Ribulose 5-phosphate <=> D-Ribose 5-phosphate. D-Ribose 5-phosphate <=> D-Ribulose 5-phosphate (R01056, EC 5.3.1.6). Catalysed by ribose 5-phosphate isomerase B: rpiB (HTH_0868).
Step 6: D-Ribose 5-phosphate + D-Xylulose 5-phosphate <=> Sedoheptulose 7-phosphate + D-Glyceraldehyde 3-phosphate. Sedoheptulose 7-phosphate + D-Glyceraldehyde 3-phosphate <=> D-Ribose 5-phosphate + D-Xylulose 5-phosphate (R01641, EC 2.2.1.1). Catalysed by transketolase: tktA (HTH_0117).
Step 7: Sedoheptulose 7-phosphate + D-Glyceraldehyde 3-phosphate <=> D-Erythrose 4-phosphate + D-Fructose 6-phosphate (R08575, EC 2.2.1.2). Catalysed by transaldolase: talC (HTH_1566).
Step 8: D-Erythrose 4-phosphate + D-Xylulose 5-phosphate <=> D-Fructose 6-phosphate + D-Glyceraldehyde 3-phosphate. D-Fructose 6-phosphate + D-Glyceraldehyde 3-phosphate <=> D-Erythrose 4-phosphate + D-Xylulose 5-phosphate (R01067, EC 2.2.1.1). Catalysed by transketolase: tktA.
Step 9: D-Fructose 6-phosphate <=> alpha-D-Glucose 6-phosphate. alpha-D-Glucose 6-phosphate <=> D-Fructose 6-phosphate (R13199, EC 5.3.1.9). Catalysed by glucose/mannose-6-phosphate isomerase: pgi (HTH_1674).
Step 10: alpha-D-Glucose 6-phosphate <=> beta-D-Glucose 6-phosphate (R02739, EC 5.3.1.9). Catalysed by glucose/mannose-6-phosphate isomerase: pgi.

Further reactions:
* D-Fructose 1,6-bisphosphate <=> D-Glyceraldehyde 3-phosphate. D-Fructose 1,6-bisphosphate <=> Glycerone phosphate + D-Glyceraldehyde 3-phosphate (R01068, EC 4.1.2.13). Catalysed by fructose 1,6-bisphosphate aldolase/phosphatase: HTH_0340; fructose-bisphosphate aldolase / 2-amino-3,7-dideoxy-D-threo-hept-6-ulosonate synthase: HTH_0010.
* D-Ribose 5-phosphate <=> 5-Phospho-alpha-D-ribose 1-diphosphate. ATP + D-Ribose 5-phosphate <=> AMP + 5-Phospho-alpha-D-ribose 1-diphosphate (R01049, EC 2.7.6.1). Catalysed by ribose-phosphate pyrophosphokinase: prsA (HTH_0114).
* D-Glyceraldehyde => D-Glycerate. D-Glyceraldehyde + H2O + Oxidized ferredoxin <=> D-Glycerate + H+ + Reduced ferredoxin (R08571, EC 1.2.7.5). Catalysed by aldehyde:ferredoxin oxidoreductase: aor (HTH_1132).
* D-Fructose 1,6-bisphosphate => D-Fructose 6-phosphate. D-Fructose 1,6-bisphosphate + H2O <=> D-Fructose 6-phosphate + Orthophosphate (R00762, EC 3.1.3.11). Catalysed by fructose 1,6-bisphosphate aldolase/phosphatase: HTH_0340.
* alpha-D-Glucose 6-phosphate <=> beta-D-Fructose 6-phosphate (R02740, EC 5.3.1.9). Catalysed by glucose/mannose-6-phosphate isomerase: pgi.
* 2-Deoxy-D-ribose 5-phosphate <=> D-Glyceraldehyde 3-phosphate. 2-Deoxy-D-ribose 5-phosphate <=> D-Glyceraldehyde 3-phosphate + Acetaldehyde (R01066, EC 4.1.2.4). Catalysed by deoxyribose-phosphate aldolase: deoC (HTH_0811).

Modules complete in this genome:
* Pentose phosphate pathway (Pentose phosphate cycle) (M00004)
* PRPP biosynthesis, ribose-5P => PRPP (M00005)
* Pentose phosphate pathway, oxidative phase, glucose-6P => ribulose-5P (M00006)
* Pentose phosphate pathway, non-oxidative phase, fructose-6P => ribose-5P (M00007)
